A KEGG organism pathway
Organism: Rickettsia massiliae MTU5 (Prokaryotes > Bacteria > Alphaproteobacteria > Rickettsia)
Projected from a reference pathway through KEGG orthologs, so not all of it need apply to this organism.

Genes:
icd (RMA_0358): Isocitrate dehydrogenase, NADP-dependent [K00031; EC 1.1.1.42]
sodB (RMA_0688): Superoxide dismutase [K04564; EC 1.15.1.1]

The pathway described above: Peroxisome - Rickettsia massiliae MTU5
KEGG pathway rms04146
Class: Cellular Processes > Transport and catabolism
